Organism: Methanofollis tationis. Proteins placed by automatic annotation (unreviewed entries).

Sub-pathway: FMN from riboflavin (CTP route)
Step 1 of 1: CTP-dependent riboflavin kinase (EC 2.7.1.161). Genes: ribK (HWN36_08050, A0A7K4HQU2)
  riboflavin + CTP = CDP + FMN + H(+) [RHEA:25021]

Pathway: FMN biosynthesis (cofactor biosynthesis) in Methanofollis tationis.
